Coenzyme F420 biosynthesis in Streptomyces triticiradicis

Class: Cofactor biosynthesis. Proteins placed by automatic annotation (unreviewed entries).

Member: 2-phospho-L-lactate transferase (EC 2.7.8.28). Genes: fbiA (F8144_22965, A0A7J5DEG6)
  enolpyruvoyl-2-diphospho-5'-guanosine + 7,8-didemethyl-8-hydroxy-5-deazariboflavin = dehydro coenzyme F420-0 + GMP + H(+) [RHEA:27510]
Member: phosphoenolpyruvate guanylyltransferase (EC 2.7.7.105). Genes: cofC (F8144_27090, A0A7J5D9Z2)
  phosphoenolpyruvate + GTP + H(+) = enolpyruvoyl-2-diphospho-5'-guanosine + diphosphate [RHEA:30519]
Member: coenzyme F420-0:L-glutamate ligase (EC 6.3.2.31); coenzyme F420-1:gamma-L-glutamate ligase (EC 6.3.2.34); dehydro coenzyme F420 reductase (EC 1.3.8.17). Genes: fbiB (F8144_22970, A0A7J5DCA4)
  oxidized coenzyme F420-0 + GTP + L-glutamate = oxidized coenzyme F420-1 + GDP + phosphate + H(+) [RHEA:30555]
  oxidized coenzyme F420-1 + GTP + L-glutamate = oxidized coenzyme F420-2 + GDP + phosphate + H(+) [RHEA:30523]
  oxidized coenzyme F420-0 + FMN + H(+) = dehydro coenzyme F420-0 + FMNH2 [RHEA:60360]
